Glycine and Serine Metabolism in Thiomicrorhabdus chilensis DSM 12352
Subsystem of EMBL GEMs Thiomicrorhabdus chilensis DSM 12352, a genome-scale metabolic model of Thiomicrorhabdus chilensis DSM 12352. It holds 9 reactions and 8 genes.
The model file names no subsystems; reactions are grouped by the subsystem or pathway that their identifiers have in BiGG, VMH, KEGG or MetaCyc, so a group may be only a fragment of its pathway.

reaction | equation | compartment | EC | gene rule | PMID
D-serine dehydrogenase | NADP+ + D-Serine ⇌ 2-Aminomalonate semialdehyde + H+ + NADPH | cytosol | - | WP_051347181.1 | -
L-serine dehydrogenase | NADP+ + L-Serine ⇌ 2-Aminomalonate semialdehyde + H+ + NADPH | cytosol | 1.1.1.276 | WP_051347181.1 | -
Glycerate kinase | ATP + (R)-Glycerate → D-Glycerate 2-phosphate + ADP + H+ | cytosol | 2.7.1.31 | WP_028487337.1 | -
Phosphoglycerate dehydrogenase | 3-Phospho-D-glycerate + NAD+ → 3-Phosphohydroxypyruvate + H+ + NADH | cytosol | 1.1.1.95 | - | -
Phosphoserine transaminase | 3-Phosphohydroxypyruvate + L-Glutamate → 2-Oxoglutarate + O-Phospho-L-serine | cytosol | 2.6.1.52 | WP_028486637.1 | -
Phosphoserine phosphatase (L-serine) | H2O + O-Phospho-L-serine → Phosphate + L-Serine | cytosol | 3.1.3.3 | WP_028486154.1 or WP_028486703.1 or WP_038150363.1 | -
Glycine hydroxymethyltransferase, reversible | L-Serine + 5,6,7,8-Tetrahydrofolate ⇌ Glycine + H2O + 5,10-Methylenetetrahydrofolate | cytosol | 2.1.2.1 | WP_028486359.1 | -
Glycine C-acetyltransferase | Acetyl-CoA + Glycine ⇌ L-2-Amino-3-oxobutanoate + CoA | cytosol | 2.3.1.37 | - | -
L-serine deaminase | L-Serine → Ammonium + Pyruvate | cytosol | 4.3.1.19 | WP_028486307.1 | -